A KEGG organism pathway
Organism: Chryseobacterium oryzae (Prokaryotes > Bacteria > Bacteroidota > Chryseobacterium)
Projected from a reference pathway through KEGG orthologs, so not all of it need apply to this organism.

Reaction sequence 1
1. D-Galactose <=> alpha-D-Galactose (R10619, EC 5.1.3.3). Catalysed by aldose 1-epimerase: MTP08_06980.
2. alpha-D-Galactose => alpha-D-Galactose 1-phosphate. ATP + alpha-D-Galactose <=> ADP + alpha-D-Galactose 1-phosphate (R01092, EC 2.7.1.6). Catalysed by galactokinase: galK (MTP08_06920).
3. alpha-D-Galactose 1-phosphate + UDP-glucose <=> UDP-alpha-D-galactose + D-Glucose 1-phosphate. UDP-glucose + alpha-D-Galactose 1-phosphate <=> D-Glucose 1-phosphate + UDP-alpha-D-galactose (R00955, EC 2.7.7.12). Catalysed by UDPglucose--hexose-1-phosphate uridylyltransferase: MTP08_06915.
4. UDP-alpha-D-galactose <=> UDP-glucose. UDP-glucose <=> UDP-alpha-D-galactose (R00291, EC 5.1.3.2). Catalysed by UDP-glucose 4-epimerase: galE (MTP08_07410).

Further reactions
- UDP-alpha-D-galactose <=> UDP-alpha-D-galactofuranose (R00505, EC 5.4.99.9). Catalysed by UDP-galactopyranose mutase: glf (MTP08_14325).
- D-Tagatose 6-phosphate <=> D-Tagatose 1,6-bisphosphate. D-Tagatose 6-phosphate + ATP <=> D-Tagatose 1,6-bisphosphate + ADP (R03236, EC 2.7.1.11). Catalysed by 6-phosphofructokinase 1: pfkA (MTP08_01815).
- D-Tagatose 6-phosphate <=> D-Tagatose 1,6-bisphosphate. CTP + D-Tagatose 6-phosphate <=> CDP + D-Tagatose 1,6-bisphosphate (R03237, EC 2.7.1.11). Catalysed by 6-phosphofructokinase 1: pfkA.
- D-Tagatose 6-phosphate <=> D-Tagatose 1,6-bisphosphate. UTP + D-Tagatose 6-phosphate <=> UDP + D-Tagatose 1,6-bisphosphate (R03238, EC 2.7.1.11). Catalysed by 6-phosphofructokinase 1: pfkA.
- D-Tagatose 6-phosphate <=> D-Tagatose 1,6-bisphosphate. ITP + D-Tagatose 6-phosphate <=> IDP + D-Tagatose 1,6-bisphosphate (R03239, EC 2.7.1.11). Catalysed by 6-phosphofructokinase 1: pfkA.
- D-Galactose <=> D-Tagatose (R13545, EC 5.3.1.4). Catalysed by L-arabinose isomerase: araA (MTP08_06985).
- alpha-D-Glucose <=> alpha-D-Glucose 6-phosphate. ATP + alpha-D-Glucose <=> ADP + alpha-D-Glucose 6-phosphate (R01786, EC 2.7.1.2). Catalysed by glucokinase: MTP08_09815; glucokinase: MTP08_13695.
- alpha-D-Galactosyl-(1->3)-1D-myo-inositol <=> D-Galactose + myo-Inositol. alpha-D-Galactosyl-(1->3)-1D-myo-inositol + H2O <=> myo-Inositol + D-Galactose (R01194, EC 3.2.1.22). Catalysed by alpha-galactosidase: MTP08_07025.
- Raffinose => Sucrose. Raffinose + H2O <=> D-Galactose + Sucrose (R01103, EC 3.2.1.22). Catalysed by alpha-galactosidase: MTP08_07025.
- Sucrose => D-Glucose + D-Fructose. Sucrose + H2O <=> D-Fructose + D-Glucose (R00801, EC 3.2.1.20). Catalysed by alpha-glucosidase: MTP08_02990.
- Melibiose => D-Galactose + D-Glucose. Melibiose + H2O <=> D-Galactose + D-Glucose (R01101, EC 3.2.1.22). Catalysed by alpha-galactosidase: MTP08_07025.
- Stachyose => D-Galactose + Raffinose. Stachyose + H2O <=> Raffinose + D-Galactose (R03634, EC 3.2.1.22). Catalysed by alpha-galactosidase: MTP08_07025.
- D-Gal alpha 1->6D-Gal alpha 1->6D-Glucose => Melibiose + D-Galactose. D-Gal alpha 1->6D-Gal alpha 1->6D-Glucose + H2O <=> D-Galactose + Melibiose (R05549, EC 3.2.1.22). Catalysed by alpha-galactosidase: MTP08_07025.
- D-Glucose 1-phosphate <=> alpha-D-Glucose 6-phosphate (R00959, EC 5.4.2.2). Catalysed by phosphoglucomutase: MTP08_06775.
- 3-beta-D-Galactosyl-sn-glycerol <=> Glycerol + D-Galactose. 3-beta-D-Galactosyl-sn-glycerol + H2O <=> D-Galactose + Glycerol (R01104, EC 3.2.1.22). Catalysed by alpha-galactosidase: MTP08_07025.
- Epimelibiose <=> D-Mannose + D-Galactose. Epimelibiose + H2O <=> D-Mannose + D-Galactose (R01329, EC 3.2.1.22). Catalysed by alpha-galactosidase: MTP08_07025.
- Melibiitol <=> D-Sorbitol + D-Galactose. Melibiitol + H2O <=> D-Sorbitol + D-Galactose (R02926, EC 3.2.1.22). Catalysed by alpha-galactosidase: MTP08_07025.

Compounds on the reference map, across all species
UDP-glucose; D-Glucose; UDP-alpha-D-galactose; D-Fructose 6-phosphate; Sucrose; D-Fructose; D-Glucose 1-phosphate; Glycerone phosphate; Glycerol; D-Glyceraldehyde 3-phosphate; D-Galactose; myo-Inositol; D-Mannose; Lactose; alpha-D-Glucose; alpha-D-Galactose 1-phosphate; Raffinose; D-Glyceraldehyde; alpha-D-Glucose 6-phosphate; D-Sorbitol; D-Tagatose; D-Galactonate; alpha-D-Galactose; D-Tagatose 6-phosphate; D-Galactose 6-phosphate; N-Acetyl-D-galactosamine; 2-Dehydro-3-deoxy-D-galactonate; alpha-D-Galactosyl-(1->3)-1D-myo-inositol; 2-Dehydro-3-deoxy-6-phospho-D-galactonate; Stachyose; Galactitol; D-Galactosamine; D-Galactono-1,5-lactone; D-Galactono-1,4-lactone; UDP-alpha-D-galactofuranose; D-Tagatose 1,6-bisphosphate; Lactose 6'-phosphate; Melibiitol; Epimelibiose; 3-beta-D-Galactosyl-sn-glycerol; Melibiose; D-Gal alpha 1->6D-Gal alpha 1->6D-Glucose; Galactan; Galactitol 1-phosphate; N-Acetyl-D-galactosamine 6-phosphate; D-Galactosamine 6-phosphate

This pathway is Galactose metabolism - Chryseobacterium oryzae.
KEGG pathway corz00052
Class: Metabolism > Carbohydrate metabolism

Modules complete in this genome
- Galactose degradation, Leloir pathway, galactose => alpha-D-glucose-1P (M00632)
- UDP-Gal biosynthesis, Gal => UDP-Gal (M00554)
- UDP-Galf biosynthesis, UDP-Glc => UDP-Galf (M01004)

Related pathways
- Glycolysis / Gluconeogenesis; Pentose phosphate pathway; Pentose and glucuronate interconversions; Fructose and mannose metabolism; Amino sugar and nucleotide sugar metabolism
